A KEGG organism pathway
Organism: Polynucleobacter ibericus (Prokaryotes > Bacteria > Betaproteobacteria > Polynucleobacter)
Genes are placed on KEGG's reference pathway by orthology. The organism may not use every step.

## Genes
  AOC20_07735: choloylglycine hydrolase family protein [K01442; EC 3.5.1.24]

This pathway is Secondary bile acid biosynthesis - Polynucleobacter ibericus.
KEGG pathway piu00121
Class: Metabolism > Lipid metabolism
